Chorismate biosynthesis in Chloroherpeton thalassium ATCC 35110

Class: Metabolic intermediate biosynthesis. Proteins placed by automatic annotation (unreviewed entries).

Sub-pathway: chorismate from D-erythrose 4-phosphate and phosphoenolpyruvate
Step 1 of 7: 3-deoxy-7-phosphoheptulonate synthase (EC 2.5.1.54). Genes: Ctha_2060 (B3QV11)
  D-erythrose 4-phosphate + phosphoenolpyruvate + H2O = 7-phospho-2-dehydro-3-deoxy-D-arabino-heptonate + phosphate [RHEA:14717]
Step 2 of 7: 3-dehydroquinate synthase (EC 4.2.3.4). Genes: aroB (Ctha_0170, B3QSZ8)
  7-phospho-2-dehydro-3-deoxy-D-arabino-heptonate = 3-dehydroquinate + phosphate [RHEA:21968]
Step 3 of 7: 3-dehydroquinate dehydratase (EC 4.2.1.10). Genes: aroQ (Ctha_0186, B3QT14)
  3-dehydroquinate = 3-dehydroshikimate + H2O [RHEA:21096]
Step 4 of 7: shikimate dehydrogenase (NADP(+)) (EC 1.1.1.25). Genes: aroE (Ctha_1609, B3QSM0)
  shikimate + NADP(+) = 3-dehydroshikimate + NADPH + H(+) [RHEA:17737]
